Pathway: Ascorbate and aldarate metabolism - Ruminiclostridium cellulolyticum
KEGG pathway cce00053
Organism: Ruminiclostridium cellulolyticum (Prokaryotes > Bacteria > Clostridia > Ruminiclostridium)
Projected from a reference pathway through KEGG orthologs, so not all of it need apply to this organism.
Class: Metabolism > Carbohydrate metabolism

Reactions
beta-D-Glucuronoside => D-Glucuronate. H2O + beta-D-Glucuronoside <=> D-Glucuronate + Alcohol (R01478, EC 3.2.1.31). Catalysed by beta-glucuronidase: Ccel_1670.
D-Glucuronate <=> L-Gulonate. L-Gulonate + NADP+ <=> D-Glucuronate + NADPH + H+ (R01481, EC 1.1.1.2). Catalysed by alcohol dehydrogenase (NADP+): Ccel_1009.
L-Ribulose 5-phosphate <=> D-Xylulose 5-phosphate (R05850, EC 5.1.3.4). Catalysed by L-ribulose-5-phosphate 4-epimerase: Ccel_3467.
